L-valine biosynthesis in Saitozyma podzolica

Class: Amino-acid biosynthesis. Proteins placed by automatic annotation (unreviewed entries).

Sub-pathway: L-valine from pyruvate
Step 1 of 4: acetolactate synthase (EC 2.2.1.6). Genes: ILV2 (EHS25_003381, A0A427Y8Q4)
  2 pyruvate + H(+) = (2S)-2-acetolactate + CO2 [RHEA:25249]
Step 2 of 4: ketol-acid reductoisomerase (NADP(+)) (EC 1.1.1.86); ketol-acid reductoisomerase [NAD(P)(+)] (EC 1.1.1.383). Genes: ILV5 (EHS25_000361, A0A427YW85)
  (2R)-2,3-dihydroxy-3-methylbutanoate + NADP(+) = (2S)-2-acetolactate + NADPH + H(+) [RHEA:22068]
  (2R,3R)-2,3-dihydroxy-3-methylpentanoate + NADP(+) = (S)-2-ethyl-2-hydroxy-3-oxobutanoate + NADPH + H(+) [RHEA:13493]
